Prephenate biosynthesis in Pleomassaria siparia CBS 279.74

Class: Metabolic intermediate biosynthesis. Proteins placed by automatic annotation (unreviewed entries).

Sub-pathway: prephenate from chorismate
Step 1 of 1: chorismate mutase (EC 5.4.99.5). Genes: K504DRAFT_443363 (A0A6G1JSU6)
  chorismate = prephenate [RHEA:13897]
